AGORA2 Bacteroides uniformis ERR2230159: Biotin metabolism
Organism: Bacteroides uniformis ERR2230159
4 reactions and 6 genes.

- L-alanine + H+ + Pimeloyl-CoA <=> 8-Amino-7-oxononanoate + CO2 + CoA in the cytosol. 8-amino-7-oxononanoate synthase (EC 2.3.1.47), encoded by ERR2230159.contigs.RAST.CDS.312 or ERR2230159.contigs.RAST.CDS.2436. MetaNetX MNXR733.
- 8-Amino-7-oxononanoate + S-Adenosyl-L-methionine <=> S-Adenosyl-4-methylthio-2-oxobutanoate + 7,8-Diaminononanoate in the cytosol. adenosylmethionine-8-amino-7-oxononanoate transaminase (EC 2.6.1.62), encoded by ERR2230159.contigs.RAST.CDS.311. MetaNetX MNXR700.
- ATP + CO2 + 7,8-Diaminononanoate => ADP + Dethiobiotin + 3 H+ + phosphate in the cytosol. dethiobiotin synthase (EC 6.3.3.3), encoded by ERR2230159.contigs.RAST.CDS.315. MetaNetX MNXR1455.
- Holocarboxylase (biotin covalent bound to Lys residue of apoC) + ATP + Bicarbonate => ADP + Carboxybiotin-carboxyl-carrier protein + H+ + phosphate in the cytosol. biotin-carboxyl-carrier-protein:carbon-dioxide ligase (ADP-forming), encoded by ERR2230159.contigs.RAST.CDS.2837 and unknown gene and ERR2230159.contigs.RAST.CDS.2838 and unknown gene.

Genes: ERR2230159.contigs.RAST.CDS.311, ERR2230159.contigs.RAST.CDS.312, ERR2230159.contigs.RAST.CDS.2436, ERR2230159.contigs.RAST.CDS.2837, ERR2230159.contigs.RAST.CDS.2838, ERR2230159.contigs.RAST.CDS.315